Organism: Brassica oleracea
Source: MapMan bin assignment (PLAZA 5.0)

Genes assigned to this bin (1):
- BolC5t33686H

MapMan bin: RNA processing > organelle machinery > post-transcriptional gene expression regulation > plastidial transcript stability factor (HCF107)
Identifier: 16.11.5.5
Parent bin: RNA processing > organelle machinery > post-transcriptional gene expression regulation
